# Adenosine Nucleotides Degradation (SMP0503452)

Organism: Acetomicrobium hydrogeniformans
Category: Metabolite Pathway / Metabolic
Propagated by homology from SMP0002103

## Description
The degradation of of adenosine nucleotides starts with AMP reacting with water through a nucleoside monophosphate phosphatase results in the release of phosphate and a adenosine. Adenosine reacts with water and hydrogen ion through an adenosine deaminase resulting in the release of ammonium and a inosine. Inosine reacts with phosphate through a inosine phosphorylase resulting in the release of an alpha-D-ribose-1-phosphate and an hypoxanthine. Hypoxanthine reacts with a water molecule and a NAD molecule through an hypoxanthine hydroxylase resulting in the release of an hydrogen ion, an NADH and a xanthine. Xanthine in turn is degraded by reacting with a water molecule and a NAD through xanthine NAD oxidoreductase resulting in the release of NADH, a hydrogen ion and urate.

## Proteins
Methionine synthase; Alkaline phosphatase; Flagellin; Transcription termination/antitermination protein NusA; Aldehyde oxidase; Agmatinase

## Genes in the diagram
HMPREF1705_02794, HMPREF1705_03334, HMPREF1705_03121, nusA, HMPREF1705_03375, HMPREF1705_04205, GX397_03395

## Compounds and other labels in the diagram
Adenosine; Adenosine monophosphate; Ammonium; FAD; Hydrogen Ion; Hypoxanthine; Inosine; Molybdopterin; NAD; NADH; NAD  H+; Phosphate; Protein; Ribose 1-phosphate; Transcription termination/antitermination protein NusA; Uric acid; Water; Xanthine